EMBL GEMs Rhodopirellula sallentina SM41: Amino Acid Metabolism
Organism: Rhodopirellula sallentina SM41
3 reactions and 4 genes.
The model file names no subsystems; reactions are grouped by the subsystem or pathway that their identifiers have in BiGG, VMH, KEGG or MetaCyc, so a group may be only a fragment of its pathway.

1. L-alanine dehydrogenase (ALAD_L), EC 1.4.1.1
   L-Alanine + H2O + NAD+ => H+ + NADH + Ammonium + Pyruvate  (cytosol)
   Genes: WP_044301925.1

2. PUTA3, EC 1.2.1.88
   L-Glutamate 5-semialdehyde + H2O + NAD+ => L-Glutamate + 2 H+ + NADH  (cytosol)
   Genes: WP_008676881.1

3. Ornithine transacetylase (ORNTAC), EC 2.3.1.35
   N2-Acetyl-L-ornithine + L-Glutamate <=> N-Acetyl-L-glutamate + Ornithine  (cytosol)
   Genes: WP_008684443.1 or WP_008687220.1